Chromatin organisation > post-translational histone modification > histone lysine methylation > JmjC group histone demethylase activities > histone demethylase (PKDM11)
Eragrostis curvula, MapMan bin assignment (PLAZA 5.0)

Identifier: 12.3.3.8.7
Parent bin: Chromatin organisation > post-translational histone modification > histone lysine methylation > JmjC group histone demethylase activities

Genes assigned to this bin (2):
- EJB05_15873
- EJB05_15875
